Oxidative phosphorylation in Spathaspora passalidarum NRRL Y-27907

Class: Energy metabolism. Proteins placed by automatic annotation (unreviewed entries).

Other members. Genes: SPAPADRAFT_60564 (G3ALI5), SPAPADRAFT_60705 (G3AM11), SPAPADRAFT_60839 (G3AMP6)
